L-glutamate biosynthesis II

Organism: Spirodela polyrhiza
Source: SpirodelaCyc enzyme list, placed on PMN pathways by enzyme name (computationally predicted pathway/genome database)

Identifier: GLUTAMATE-SYN2-PWY
Pathway class: L-glutamate Biosynthesis
Evidence in the reference record: computational

Summary (from the reference record of this pathway):
Summary from MetaCyc: Glutamate is biosynthesized in the mitochondrion from the tricarboxylic acid (TCA) cycle intermediate α-ketoglutarate. As shown in this pathway, glutamate dehydrogenase NAD(P)+ produces glutamate by reductive amination of α-ketoglutarate with ammonia. Glutamate is a precursor of proline, ornithine, arginine and glutamine. Other reactions of glutamate biosynthesis are also found. In bacteria, glutamate dehydrogenase and glutamate synthase are both involved in ammonia assimilation. Glutamate synthase (NADPH) (see pathway glutamate biosynthesis I) is widespread in bacteria and is utilized at low concentrations of ammonia. Glutamate dehydrogenase (NADP+) (see pathway glutamate biosynthesis III) does not appear to operate when ammonia is scarce. In fungi and plants, glutamate synthase (NADH) is also involved in ammonia assimilation (see pathway glutamate biosynthesis IV). Plants and cyanobacteria [PMID 10898944] can use a ferredoxin-dependent glutamate synthase (see pathway glutamate biosynthesis V).

Steps:
1. NAD(P)H + 2-oxoglutarate + ammonium + H+ <=> NAD(P)+ + H2O + L-glutamate (EC 1.4.1.3; GLUTAMATE-DEHYDROGENASE-NADP+-RXN)
   enzyme: glutamate dehydrogenase, encoded by SPIPO14G0013200, SPIPO20G0002800, SPIPO24G0027000, SPIPO2G0012200, SPIPO21G0037600

Genes (5): SPIPO14G0013200, SPIPO20G0002800, SPIPO24G0027000, SPIPO2G0012200, SPIPO21G0037600
